Regulon: AT5G23280 targets
Species: Arabidopsis thaliana
Database: PlantRegMap

Targets with a motif in open or footprinted chromatin (555):
ABCB26, ABCG11, ABCG25, ACHT5, ACP4, ACR9, ACS2, ACT11, ADR1-L1, ADR1-L2, AFH1, AGL15, AGO6, AGO9, AGP15, AHL22, AILP1, ALN, AOC3, APG8H, APG9, ARF19, ARI11, ARP4, ASE2,
ASL9, ASY1, AT1G01210, AT1G01240, AT1G01453, AT1G02660, AT1G04150, AT1G04480, AT1G04645, AT1G04990, AT1G05136, AT1G05860, AT1G06002, AT1G06330, AT1G07280, AT1G07970, AT1G09421, AT1G09520, AT1G10652, AT1G11940, AT1G12230, AT1G12490, AT1G12990, AT1G13830, AT1G13990,
AT1G14270, AT1G15800, AT1G15970, AT1G16260, AT1G16790, AT1G19490, AT1G20070, AT1G20320, AT1G20880, AT1G20890, AT1G21680, AT1G23330, AT1G23890, AT1G25480, AT1G25520, AT1G27050, AT1G29640, AT1G29670, AT1G30050, AT1G30690, AT1G33420, AT1G35220, AT1G50630, AT1G55630, AT1G56220,
AT1G56540, AT1G60340, AT1G60890, AT1G61640, AT1G62290, AT1G62301, AT1G62370, AT1G63640, AT1G65870, AT1G66290, AT1G66330, AT1G67900, AT1G68650, AT1G68940, AT1G70600, AT1G71110, AT1G71210, AT1G72175, AT1G73110, AT1G73602, AT1G76460, AT1G76610, AT1G77040, AT1G77280, AT1G78760,
AT1G79720, AT1G80130, AT1G80610, AT1G80831, AT2G01300, AT2G05760, AT2G05786, AT2G14080, AT2G21195, AT2G21780, AT2G23985, AT2G25260, AT2G25520, AT2G27420, AT2G28730, AT2G28780, AT2G29070, AT2G29670, AT2G29970, AT2G30000, AT2G32560, AT2G33180, AT2G34340, AT2G36350, AT2G39870,
AT2G39950, AT2G40480, AT2G41550, AT2G41770, AT2G41830, AT2G41890, AT2G42100, AT2G42425, AT2G43370, AT2G45590, AT2G47370, AT2G47890, AT2G48020, AT3G01310, AT3G01760, AT3G01860, AT3G03272, AT3G04732, AT3G04850, AT3G04855, AT3G06070, AT3G06470, AT3G07140, AT3G08762, AT3G10415,
AT3G11830, AT3G12100, AT3G12150, AT3G12170, AT3G12290, AT3G12685, AT3G13800, AT3G14410, AT3G14855, AT3G15220, AT3G15548, AT3G15550, AT3G18770, AT3G20015, AT3G21140, AT3G21300, AT3G24840, AT3G27210, AT3G32940, AT3G44380, AT3G45040, AT3G45050, AT3G49230, AT3G50340, AT3G50650,
AT3G50651, AT3G50695, AT3G51870, AT3G53950, AT3G56320, AT3G56330, AT3G56370, AT3G57880, AT3G57980, AT3G58090, AT3G58730, AT3G61826, AT3G62070, AT3G62220, AT3G62400, AT3G63270, AT4G01330, AT4G02800, AT4G09630, AT4G10060, AT4G12050, AT4G14200, AT4G14350, AT4G16630, AT4G17560,
AT4G20930, AT4G21910, AT4G23103, AT4G23635, AT4G24030, AT4G25070, AT4G26555, AT4G26770, AT4G27852, AT4G27870, AT4G28240, AT4G29310, AT4G30240, AT4G30780, AT4G31615, AT4G32030, AT4G33960, AT4G34790, AT4G35320, AT4G35750, AT4G35880, AT4G36245, AT4G36988, AT4G37440, AT4G37895,
AT4G38660, AT4G39360, AT4G39985, AT5G01030, AT5G02160, AT5G03890, AT5G04710, AT5G05480, AT5G06570, AT5G06980, AT5G07675, AT5G07842, AT5G07850, AT5G09620, AT5G11250, AT5G14230, AT5G14590, AT5G14600, AT5G14690, AT5G14790, AT5G16250, AT5G17233, AT5G18590, AT5G19800, AT5G20430,
AT5G21020, AT5G22520, AT5G23100, AT5G23280, AT5G24610, AT5G24810, AT5G27710, AT5G27920, AT5G35730, AT5G38300, AT5G40250, AT5G40700, AT5G40860, AT5G40880, AT5G41940, AT5G44530, AT5G47740, AT5G49120, AT5G49760, AT5G51110, AT5G51910, AT5G52330, AT5G53500, AT5G53880, AT5G54050,
AT5G54860, AT5G54940, AT5G55180, AT5G55530, AT5G56220, AT5G56260, AT5G56460, AT5G56530, AT5G57000, AT5G57300, AT5G58160, AT5G59020, AT5G61590, AT5G61610, AT5G61880, AT5G61997, AT5G62570, AT5G63180, AT5G63905, AT5G64780, AT5G64790, AT5G65470, AT5G66290, AT5G66480, ATHM3,
ATL3, ATLP-1, ATN1, ATPC1, ATSIK, BBX9, BEE1, BEH4, BES1, BGAL1, BGAL12, BGLU13, BIO2, BME3, BON1, BON2, BOR4, BPEp, BPS1, BPS2, BRU6, BT2, BT5, bZIP42, BZR1,
CAMBP25, CAT8, CCA1, CCoAOMT1, CCP3, CER1, CES, CESA2, CESA6, CHR42, CHY1, cICDH, CIP1, CIPK9, CNGC18, CNGC6, COL9, COP1, COR314-TM2, cpHsc70-1, CRN, CSLD5, CSY3, CXIP2, CYCA1;2,
DAF1, DDF1, ddf2, DGD1, DMS11, dNK, EBS1, EDR1, EDS16, ELF9, emb2734, EML4, EPC1, ERF11, ERS2, ESE3, EXL3, EXO70A2, EXPB1, FBH3, FD1, Fes1C, FRS9, G3Pp4, GA2,
GAMMA-ADAPTIN 1, GBF2, GGH1, GID1B, GLCAK, GLR5, GLY3, GolS2, GolS3, GOX2, GRF9, GTE7, HA2, HCEF1, HHP4, HLL, HSF4, HSFA3, HSP81-2, HY5, IAA10, IAA13, ICK5, ICME-LIKE2, IDD14,
IDD4, INT4, IQD1, IRE1A, KIPK, KT1, KUP3, LBD4, LBD41, LCBK2, LCR10, LCR32, LSF1, MAN7, MAP65-1, MAP65-2, MCM6, MDH, MEE50, MIPS1, MIR408, MPK17, mtACP3, mtHsc70-1, MYA1,
MYB118, MYB120, MYB32, MYBL2, NAC004, NAC036, NAC044, NAC3, NADP-ME2, NAGS2, NEF1, NEK4, NET3A, NF-YA1, NIA1, NIMIN-3, NPSN11, NUP1, OASA2, OCT5, OFP1, OFP3, PAP1, PAPS3, PATL1,
PCME, PERK15, PEX6, PFI, PHT4;5, PIA1, PKS1, PKS2, PLDALPHA1, PnsB1, PnsL4, POL, POM1, PORB, PPa4, PRA1.G1, PSBTN, PUP10, PUP11, PYE, RAB1A, RABA4C, RABA4D, RAP2.11, RAV1,
RBL, RBL14, RBP47A, RBP47B, RBR1, RDUF1, RDUF2, RHA2B, RHD3, RPK1, RPP13, RR1, RSH3, SAUR28, SBE2.1, SBE2.2, SBH2, SCPL49, SEN2, SFC, SIG4, SK5, sks3, sks5, SNRK2.10,
SNRK2.4, SOS5, SPD1, SPIK, SPL1, SPL12, SS1, SSL1, STO, STY17, SYN4, SYP123, TBL11, TBL6, TCL2, TCP11, TEJ, TFIIIA, TIC, Tic62, TIM17-3, TIM9, TIP2;2, TIR1, TPPH,
TPPI, TPR3, TRFL9, TRM5, TRZ1, TUA5, U3B, UBC25, UBQ10, UGT71D1, UMAMIT47, URH1, VEL1, VHP2;2, VLN1, WAT1, WIP3, WRKY11, WRKY13, WRKY21, WRKY39, WRKY67, XIH, XIK, XLG1,
XRI1, XTH8, YUC8, ZAP1, ZFN2
